Organism: Lotus japonicus
Source: MapMan bin assignment (MapMan store resource 543)

Genes assigned to this bin (1):
- lotjagi6g1v0361700

MapMan bin: Cell division > meiotic recombination > meiotic crossover > RTR Holliday junction dissolution complex > helicase component RecQ4A
Identifier: 13.3.5.3.1
Parent bin: Cell division > meiotic recombination > meiotic crossover > RTR Holliday junction dissolution complex
